Organism: Jeotgalibaca porci. Proteins placed by automatic annotation (unreviewed entries).

Sub-pathway: UDP-N-acetyl-alpha-D-glucosamine from N-acetyl-alpha-D-glucosamine 1-phosphate
Step 1 of 1: UDP-N-acetylglucosamine diphosphorylase (EC 2.7.7.23); glucosamine-1-phosphate N-acetyltransferase (EC 2.3.1.157). Genes: glmU (G7058_08355, A0A6G7WIH6)
  N-acetyl-alpha-D-glucosamine 1-phosphate + UTP + H(+) = UDP-N-acetyl-alpha-D-glucosamine + diphosphate [RHEA:13509]
  alpha-D-glucosamine 1-phosphate + acetyl-CoA = N-acetyl-alpha-D-glucosamine 1-phosphate + CoA + H(+) [RHEA:13725]

Pathway: UDP-N-acetyl-alpha-D-glucosamine biosynthesis (nucleotide-sugar biosynthesis) in Jeotgalibaca porci.
